Cysteine biosynthesis in Cellulosimicrobium cellulans PSBB019

Genome GCF_002162335.1 (Actinomycetota); 5 of 8 orthologous groups present.

- CysN, Sulfate adenylyltransferase large subunit (COG2895; EC 2.7.7.4): CBR64_RS14000 (WP_087471374.1, 460 aa)
- CysH, Phosphoadenylyl sulfate (PAPS) reductase (COG0175; EC 1.8.4.8): CBR64_RS14005 (WP_087471375.1, 336 aa), CBR64_RS14010 (WP_239577448.1, 226 aa)
- CysI, Sulfite reductase beta subunit (hemoprotein) (COG0155; EC 1.8.1.2): CBR64_RS14015 (WP_087471376.1, 583 aa)
- CysE, Serine acetyltransferase (COG1045; EC 2.3.1.30): CBR64_RS16070 (WP_244286112.1, 209 aa)
- CysK, Cysteine synthase (COG0031; EC 2.5.1.47): CBR64_RS02920 (WP_087469662.1, 469 aa), CBR64_RS11290 (WP_087470990.1, 511 aa), CBR64_RS16075 (WP_087471685.1, 311 aa)
Not found in this genome: MET3 (COG2046), CysC (COG0529), CysJ (COG0369)
